Pathway: Ubiquinone and other terpenoid-quinone biosynthesis - Cyanobacterium stanieri
KEGG pathway csn00130
Organism: Cyanobacterium stanieri (Prokaryotes > Bacteria > Cyanobacteriota > Cyanobacterium)
Derived from the reference map by orthology, which does not show that the pathway is active here.
Class: Metabolism > Metabolism of cofactors and vitamins

Ubiquinone (UQ), also called coenzyme Q, and plastoquinone (PQ) are electron carriers in oxidative phosphorylation and photosynthesis, respectively. The quinoid nucleus of ubiquinone is derived from the shikimate pathway; 4-hydroxybenzoate is directly formed from chorismate in bacteria, while it can be formed from either chorismate or tyrosine in yeast. The following biosynthesis of terpenoid moiety involves reactions of prenylation, decarboxylation, and three hydroxylations alternating with three methylations. The order of these reactions are somewhat different between bacteria and yeast. Phylloquinone (vitamin K1), menaquinone (vitamin K2), and tocopherol (vitamin E) are fat-soluble vitamins. Phylloquinone is a compound present in all photosynthetic plants serving as a cofactor for photosystem I-mediated electron transport. Menaquinone is an obligatory component of the electron-transfer pathway in bacteria.

## Phylloquinone biosynthesis, chorismate (+ phytyl-PP) => phylloquinol (module M00932, partly present)
1. Chorismate <=> Isochorismate (R01717, EC 5.4.4.2). Catalysed by menaquinone-specific isochorismate synthase: Cyast_2264.
2. Isochorismate => 2-Succinyl-5-enolpyruvyl-6-hydroxy-3-cyclohexene-1-carboxylate. Isochorismate + 2-Oxoglutarate <=> 2-Succinyl-5-enolpyruvyl-6-hydroxy-3-cyclohexene-1-carboxylate + CO2 (R08165, EC 2.2.1.9). Catalysed by 2-succinyl-5-enolpyruvyl-6-hydroxy-3-cyclohexene-1-carboxylate synthase: Cyast_1909.
3. 2-Succinyl-5-enolpyruvyl-6-hydroxy-3-cyclohexene-1-carboxylate => (1R,6R)-6-Hydroxy-2-succinylcyclohexa-2,4-diene-1-carboxylate. Reaction R08166. No gene is listed for this step.
4. (1R,6R)-6-Hydroxy-2-succinylcyclohexa-2,4-diene-1-carboxylate => 2-Succinylbenzoate. 2-Succinylbenzoate + H2O <=> (1R,6R)-6-Hydroxy-2-succinylcyclohexa-2,4-diene-1-carboxylate (R04031, EC 4.2.1.113). Catalysed by o-succinylbenzoate synthase: Cyast_1061.
5. 2-Succinylbenzoate => 2-Succinylbenzoyl-CoA. ATP + 2-Succinylbenzoate + CoA <=> AMP + Diphosphate + 2-Succinylbenzoyl-CoA (R04030, EC 6.2.1.26). Catalysed by o-succinylbenzoate---CoA ligase: Cyast_2102.
6. 2-Succinylbenzoyl-CoA <=> 1,4-Dihydroxy-2-naphthoyl-CoA. 2-Succinylbenzoyl-CoA <=> 1,4-Dihydroxy-2-naphthoyl-CoA + H2O (R07263, EC 4.1.3.36). Catalysed by naphthoate synthase: Cyast_1354.
7. 1,4-Dihydroxy-2-naphthoyl-CoA => 1,4-Dihydroxy-2-naphthoate. 1,4-Dihydroxy-2-naphthoyl-CoA + H2O <=> 1,4-Dihydroxy-2-naphthoate + CoA (R07262, EC 3.1.2.28). Catalysed by 1,4-dihydroxy-2-naphthoyl-CoA hydrolase: Cyast_1010.
8. 1,4-Dihydroxy-2-naphthoate => 2-Carboxy-1,4-naphthoquinone. Reaction R12254. No gene is listed for this step.
9. 2-Carboxy-1,4-naphthoquinone + Phytyl diphosphate => 2-Phytyl-1,4-naphthoquinone. Phytyl diphosphate + 2-Carboxy-1,4-naphthoquinone <=> 2-Phytyl-1,4-naphthoquinone + Diphosphate + CO2 (R12255, EC 2.5.1.130). Catalysed by 2-carboxy-1,4-naphthoquinone phytyltransferase: Cyast_2263.
10. 2-Phytyl-1,4-naphthoquinone => Demethylphylloquinol. 2-Phytyl-1,4-naphthoquinone + NADPH + H+ <=> Demethylphylloquinol + NADP+ (R11061, EC 1.6.5.12). Catalysed by demethylphylloquinone reductase: Cyast_0025.
11. Demethylphylloquinol => Phylloquinol. Demethylphylloquinol + S-Adenosyl-L-methionine <=> Phylloquinol + S-Adenosyl-L-homocysteine (R04994, EC 2.1.1.329). Catalysed by demethylphylloquinol methyltransferase: Cyast_2552.

## Further reactions
- 2-Methyl-6-phytylquinol => 2,3-Dimethyl-5-phytylquinol. 2-Methyl-6-phytylquinol + S-Adenosyl-L-methionine <=> 2,3-Dimethyl-5-phytylquinol + S-Adenosyl-L-homocysteine (R07501, EC 2.1.1.295). Catalysed by MPBQ/MSBQ methyltransferase: Cyast_0466.
- 6-Geranylgeranyl-2-methylbenzene-1,4-diol => 6-Geranylgeranyl-2,3-dimethylbenzene-1,4-diol. S-Adenosyl-L-methionine + 6-Geranylgeranyl-2-methylbenzene-1,4-diol <=> S-Adenosyl-L-homocysteine + 6-Geranylgeranyl-2,3-dimethylbenzene-1,4-diol (R10710, EC 2.1.1.295). Catalysed by MPBQ/MSBQ methyltransferase: Cyast_0466.
- 4-Hydroxybenzoate + all-trans-Polyprenyl diphosphate => 4-Hydroxy-3-polyprenylbenzoate. all-trans-Polyprenyl diphosphate + 4-Hydroxybenzoate <=> 4-Hydroxy-3-polyprenylbenzoate + Diphosphate (R05000, EC 2.5.1.39). Catalysed by 4-hydroxybenzoate polyprenyltransferase: Cyast_1093.
- Chorismate <=> 4-Hydroxybenzoate. 4-Hydroxybenzoate + Pyruvate <=> Chorismate (R01302, EC 4.1.3.40). Catalysed by chorismate lyase: Cyast_2555.
- 2-Methyl-6-solanyl-1,4-benzoquinol => Plastoquinol-9. S-Adenosyl-L-methionine + 2-Methyl-6-solanyl-1,4-benzoquinol <=> S-Adenosyl-L-homocysteine + Plastoquinol-9 (R10709, EC 2.1.1.295). Catalysed by MPBQ/MSBQ methyltransferase: Cyast_0466.
